Protein sumoylation in Fusarium tricinctum

Class: Protein modification. Proteins placed by automatic annotation (unreviewed entries).

Other members. Genes: BKA59DRAFT_290155 (A0A8K0RMB3), BKA59DRAFT_501407 (A0A8K0S1V6), BKA59DRAFT_505673 (A0A8K0WIS8)
